Gluconeogenesis in Obesumbacterium proteus DSM 2777

Genome GCF_001586165.1 (Gammaproteobacteria); 3 of 6 orthologous groups present.

- PpsA, Phosphoenolpyruvate synthase/pyruvate phosphate dikinase (COG0574; EC 2.7.9.1;EC 2.7.9.2): DSM2777_RS16695 (WP_061554604.1, 791 aa)
- PckA, Phosphoenolpyruvate carboxykinase, ATP-dependent (COG1866; EC 4.1.1.49): DSM2777_RS04805 (WP_040047010.1, 539 aa)
- SuhB, Archaeal fructose-1,6-bisphosphatase (COG0483; EC 3.1.3.11): DSM2777_RS21105 (WP_040047047.1, 267 aa)
Not found in this genome: PckG (COG1274), Fbp (COG0158), FbpC (COG3855)
